Protein homeostasis > ubiquitin-proteasome system > N-degron pathways > Ac/N-degron pathway > Doa10 E3 ubiquitin ligase complex > E3 ubiquitin ligase component Doa10
Davidia involucrata, MapMan bin assignment (PLAZA 5.0)

Identifier: 19.2.1.1.1.1
Parent bin: Protein homeostasis > ubiquitin-proteasome system > N-degron pathways > Ac/N-degron pathway > Doa10 E3 ubiquitin ligase complex

Genes assigned to this bin (4):
- Dinv42173
- Dinv30011
- Dinv15736
- Dinv42172
